Organism: Miscanthus sinensis
Source: MapMan bin assignment (PLAZA 5.0)

Genes assigned to this bin (4):
Misin03G305500, Misin17G122200, Misin04G339200, MisinT419600

MapMan bin: Protein biosynthesis > mRNA quality control > NMD Nonsense-Mediated Decay > eRF1-eRF3 aberrant mRNA detection complex > component eRF1
Identifier: 17.3.2.1.1
Parent bin: Protein biosynthesis > mRNA quality control > NMD Nonsense-Mediated Decay > eRF1-eRF3 aberrant mRNA detection complex
